Organism: Limnohabitans planktonicus II-D5. Proteins placed by automatic annotation (unreviewed entries).

Member: magnesium-protoporphyrin IX monomethyl ester (oxidative) cyclase (EC 1.14.13.81). Genes: acsF (H663_000350, A0A2T7UIJ2)
  Mg-protoporphyrin IX 13-monomethyl ester + 3 NADPH + 3 O2 + 2 H(+) = 3,8-divinyl protochlorophyllide a + 3 NADP(+) + 5 H2O [RHEA:33235]
Member: 3,8-divinyl protochlorophyllide a 8-vinyl-reductase (NADPH) (EC 1.3.1.75). Genes: H663_006160 (A0A2T7UG86)
  protochlorophyllide a + NADP(+) = 3,8-divinyl protochlorophyllide a + NADPH + H(+) [RHEA:48884]

Pathway: chlorophyll biosynthesis (porphyrin-containing compound metabolism) in Limnohabitans planktonicus II-D5.
